1926276.3 (emmamglass/ProbioticsAndWomensHealth): Arginine and proline metabolism
Organism: Actinomyces culturomici
20 reactions and 23 genes.
The model file names no subsystems; reactions are grouped by the subsystem or pathway that their identifiers have in BiGG, VMH, KEGG or MetaCyc, so a group may be only a fragment of its pathway.
Identifiers like lagg:B0E33_10030 are KEGG genes, often of other species, which seem to stand in for this genome's matching genes.

1. 4-Guanidinobutanamide amidohydrolase (rxn38142_c), EC 3.5.1.4
   4-Guanidinobutanamide + H2O -> 4-Guanidinobutanoate + NH3  (cytosol)
   Genes: lagg:B0E33_10030

2. L-erythro-4-Hydroxyglutamate:2-oxoglutarate aminotransferase (rxn32253_c), EC 2.6.1.1, 2.6.1.23
   (2S,4R)-2-amino-4-hydroxypentanedioate + 2-Oxoglutarate <-> (2R)-2-hydroxy-4-oxopentanedioate + L-Glutamate  (cytosol)
   Genes: soo:FBF35_02155 or dra:DR_0623

3. Amino-Acid N-Acetyltransferase (rxn33610_c), EC 2.3.1.1
   Acetyl-CoA + L-Glutamate -> N-Acetyl-L-glutamate + CoA + H+  (cytosol)
   Genes: sgr:SGR_2391 or sanw:G7063_06730 or slx:SLAV_13960 or ard:AXF14_06925 or ica:Intca_2609 or cfi:Celf_2750

4. 2-N-acetyl-L-ornithine:L-glutamate N-acetyltransferase (rxn38121_c), EC 2.3.1.35
   N-Acetylornithine + L-Glutamate <-> Ornithine + N-Acetyl-L-glutamate  (cytosol)
   Genes: sanw:G7063_06730

5. Carbamoyl-phosphate:L-ornithine carbamoyltransferase (rxn28051_c), EC 2.1.3.3
   Ornithine + Carbamoylphosphate -> Phosphate + H+ + Citrulline  (cytosol)
   Genes: acq:AM609_10560

6. L-Ornithine Ammonia-Lyase (Cyclizing; L-Proline-Forming) (rxn00471_c), EC 4.3.1.12
   Ornithine -> L-Proline + NH3  (cytosol)
   Genes: car:cauri_1343

7. 1-pyrroline-5-carboxylate reductase (rxn38909_c), EC 1.5.1.2
   L-Proline + NADP <-> 1-Pyrroline-5-carboxylate + NADPH + 2 H+  (cytosol)
   Genes: soo:FBF35_03950 or aka:TKWG_11425

8. 1-pyrroline-5-carboxylate reductase (rxn38910_c), EC 1.5.1.2
   NAD + L-Proline <-> NADH + 2 H+ + 1-Pyrroline-5-carboxylate  (cytosol)
   Genes: soo:FBF35_03950 or aka:TKWG_11425

9. Ornithine Decarboxylase (rxn31977_c), EC 4.1.1.17
   Ornithine + H+ -> CO2 + Putrescine  (cytosol)
   Genes: nsh:GXM_10276

10. Acetyl-Coa:Putrescine N-Acetyltransferase (rxn00855_c), EC 2.3.1.57
   Acetyl-CoA + Putrescine -> N-Acetylputrescine + CoA + H+  (cytosol)
   Genes: bson:S101395_02358

11. ACETYLGLUTKIN-RXN (rxn30332_c), EC 2.7.2.8
   ATP + N-Acetyl-L-glutamate <-> ADP + n-acetylglutamyl-phosphate  (cytosol)
   Genes: cceu:CBR64_17155

12. N-Acetyl-G-Glutamyl-Phosphate Reductase, Irreversible, Mitochondrial (rxn30339_c), EC 1.2.1.38
   n-acetylglutamyl-phosphate + NADPH + H+ <-> 2-Acetamido-5-oxopentanoate + NADP + Phosphate  (cytosol)
   Genes: ard:AXF14_09440

13. 2-N-acetyl-L-ornithine:2-oxoglutarate 5-aminotransferase (rxn30089_c), EC 2.6.1.11
   2-Oxoglutarate + N-Acetylornithine <-> L-Glutamate + 2-Acetamido-5-oxopentanoate  (cytosol)
   Genes: actp:B6G06_03580

14. ATP-L-glutamate 5-phosphotransferase (rxn38123_c), EC 2.7.2.11
   ATP + L-Glutamate <-> ADP + L-Glutamyl 5-phosphate  (cytosol)
   Genes: soo:FBF35_06320

15. Glutamate-5-Semialdehyde Dehydrogenase, Glyoxysome (rxn34567_c), EC 1.2.1.41
   L-Glutamyl 5-phosphate + NADPH + H+ -> L-Glutamate5-semialdehyde + NADP + Phosphate  (cytosol)
   Genes: soo:FBF35_06315

16. HPROa (rxn30397_c), EC 1.5.1.2
   trans-4-Hydroxy-L-proline + NAD <-> 3-Hydroxy-L-1-pyrroline-5-carboxylate + NADH + 2 H+  (cytosol)
   Genes: soo:FBF35_03950 or aka:TKWG_11425

17. L-hydroxyproline dehydrogenase (NADP) (rxn30398_c), EC 1.5.1.2
   NADP + trans-4-Hydroxy-L-proline <-> NADPH + 2 H+ + 3-Hydroxy-L-1-pyrroline-5-carboxylate  (cytosol)
   Genes: soo:FBF35_03950 or aka:TKWG_11425

18. Urea-1-carboxylate amidohydrolase (rxn00002_c), EC 3.5.1.54
   Allophanate + H2O + 3 H+ -> 2 CO2 + 2 NH3  (cytosol)
   Genes: ndp:E2C04_14660

19. rxn05124 (rxn05124_c), EC 1.4.3.-, 1.4.3.M3
   gamma-L-Glutamylputrescine + H2O + O2 -> gamma-glutamyl-gamma-butyraldehyde + NH3 + H2O2  (cytosol)
   Genes: bac:BamMC406_5161

20. ARGININE-DEIMINASE-RXN (rxn33448_c), EC 3.5.3.6
   H2O + L-Arginine -> NH3 + Citrulline  (cytosol)
   Genes: avc:NCTC10951_00767